C5-Branched dibasic acid metabolism - Ottowia sp. oral taxon 894
KEGG pathway oto00660
Organism: Ottowia sp. oral taxon 894 (Prokaryotes > Bacteria > Betaproteobacteria > Ottowia)
Derived from the reference map by orthology, which does not show that the pathway is active here.
Class: Metabolism > Carbohydrate metabolism

[Isoleucine biosynthesis, pyruvate => 2-oxobutanoate (module M00535, partly present)]
Step 1: Pyruvate => (R)-2-Methylmalate. Reaction R07399. No gene is listed for this step.
Step 2: (R)-2-Methylmalate <=> 2-Methylmaleate. (R)-2-Methylmalate <=> 2-Methylmaleate + H2O (R03896, EC 4.2.1.35). Catalysed by 3-isopropylmalate/(R)-2-methylmalate dehydratase large subunit: ADJ79_09075; 3-isopropylmalate/(R)-2-methylmalate dehydratase small subunit: ADJ79_09090.
Step 3: 2-Methylmaleate <=> D-erythro-3-Methylmalate. 2-Methylmaleate + H2O <=> D-erythro-3-Methylmalate (R03898, EC 4.2.1.35). Catalysed by 3-isopropylmalate/(R)-2-methylmalate dehydratase large subunit: ADJ79_09075; 3-isopropylmalate/(R)-2-methylmalate dehydratase small subunit: ADJ79_09090.
Step 4: D-erythro-3-Methylmalate <=> 2-Oxobutanoate. 2-Oxobutanoate + CO2 + NADH + H+ <=> D-erythro-3-Methylmalate + NAD+ (R00994, EC 1.1.1.85). Catalysed by 3-isopropylmalate dehydrogenase: ADJ79_09095.

[Further reactions]
  Pyruvate => (S)-2-Acetolactate. (S)-2-Acetolactate + CO2 <=> 2 Pyruvate (R00226, EC 2.2.1.6). Catalysed by acetolactate synthase I/II/III large subunit: ADJ79_07380; acetolactate synthase I/III small subunit: ADJ79_07385.
  Itaconate <=> Itaconyl-CoA. ATP + Itaconate + CoA <=> ADP + Orthophosphate + Itaconyl-CoA (R02404, EC 6.2.1.5). Catalysed by succinyl-CoA synthetase alpha subunit: ADJ79_06550; succinyl-CoA synthetase beta subunit: sucC (ADJ79_06545).
